Clusters of the STRING functional association network
Organism: Macaca mulatta
Each line gives the genes, then the name.

COQ6, COQ2, COQ4, COQ9, COQ5, COQ7-2, COQ3, COQ8A, COQ8B, ENSMMUP00000078799 -> Ubiquinone biosynthesis
COQ6, COQ4, COQ5, COQ3, COQ8B -> Ubiquinone biosynthesis
AZI2, NDUFAF6, TMEM51, EVX1, ABI3BP -> Mixed, incl. TBD domain, and Squalene/phytoene synthase
TYSND1, CCBE1, TMCC2, DHRS2, SHD, GMEB2, AMIGO1 -> Mixed, incl. Pericellular basket, and Positive regulation of lymphangiogenesis
POLN, FAAP100, SLX1A, SLX4, FANCI, UBE2T, HELQ, FANCE, FANCM, EME1, FANCB, FAAP24, FAAP20, MUS81, DCLRE1B, FANCF, FANCA, POLQ, FANCL, FANCD2, EME2, FANCC, NUTF2, GEN1, FAN1 -> Fanconi Anemia Pathway
FAAP100, SLX1A, SLX4, FANCI, UBE2T, FANCE, FANCM, EME1, FANCB, FAAP24, FAAP20, MUS81, FANCF, FANCA, FANCL, FANCD2, EME2, FANCC, NUTF2, GEN1 -> Fanconi anaemia nuclear complex, and EME1/EME2, C-terminal domain
NDUFV3, NDUFB4, TMEM254, NDUFS3, NDUFS4, CYC1, NDUFB5, LOC693506, NDUFA6, UQCRC1, NDUFB2, NDUFV1, NMRAL1, NDUFB1, LOC705178, NDUFS8, PWWP3B, ND1, UQCRC2, NDUFB8, F7EJW4_MACMU, LOC114669847, NDUFA1, NDUFS1, NDUFB9, LOC721639, ENSMMUP00000053635, NDUFS7, LOC713028, ENSMMUP00000059313, LOC701223, NDUFC2, ENSMMUP00000060037, ENSMMUP00000061307, NDUFA10, NDUFA11, NDUFA5, NDUFB3, NDUFB10, NDUFS6, COX4I2, NDUFA2, NDUFS2, NDUFB7, NDUFA12, ENSMMUP00000071516, NDUFB11, OR10W1, NDUFV2, LOC700087, UQCRQ, PWWP3A, ENSMMUP00000077370, C1H1orf198, NDUFA8 -> NADH dehydrogenase complex, and Mitochondrial respiratory chain complex III
NDUFV3, NDUFB4, NDUFS3, NDUFS4, CYC1, NDUFB5, LOC693506, NDUFA6, UQCRC1, NDUFV1, NDUFB1, LOC705178, NDUFS8, PWWP3B, ND1, UQCRC2, NDUFB8, F7EJW4_MACMU, LOC114669847, NDUFA1, NDUFS1, NDUFB9, LOC721639, ENSMMUP00000053635, NDUFS7, LOC713028, ENSMMUP00000059313, LOC701223, NDUFC2, ENSMMUP00000060037, ENSMMUP00000061307, NDUFA10, NDUFA11, NDUFA5, NDUFB3, NDUFB10, NDUFS6, COX4I2, NDUFA2, NDUFS2, NDUFB7, NDUFA12, NDUFB11, OR10W1, NDUFV2, LOC700087, UQCRQ, ENSMMUP00000077370, C1H1orf198, NDUFA8 -> NADH dehydrogenase complex, and Mitochondrial respiratory chain complex III
NDUFV3, NDUFB4, NDUFS3, NDUFS4, CYC1, NDUFB5, LOC693506, NDUFA6, UQCRC1, NDUFV1, NDUFB1, NDUFS8, ND1, UQCRC2, NDUFB8, F7EJW4_MACMU, LOC114669847, NDUFA1, NDUFS1, NDUFB9, LOC721639, ENSMMUP00000053635, NDUFS7, LOC713028, ENSMMUP00000059313, LOC701223, NDUFC2, ENSMMUP00000061307, NDUFA10, NDUFA11, NDUFA5, NDUFB3, NDUFB10, NDUFS6, COX4I2, NDUFA2, NDUFS2, NDUFB7, NDUFA12, NDUFB11, NDUFV2, LOC700087, UQCRQ, C1H1orf198, NDUFA8 -> NADH dehydrogenase complex
NDUFV3, NDUFB4, NDUFS3, NDUFS4, NDUFB5, LOC693506, NDUFA6, NDUFV1, NDUFB1, NDUFS8, ND1, NDUFB8, F7EJW4_MACMU, LOC114669847, NDUFA1, NDUFS1, NDUFB9, LOC721639, NDUFS7, LOC713028, ENSMMUP00000059313, NDUFC2, ENSMMUP00000061307, NDUFA10, NDUFA11, NDUFA5, NDUFB3, NDUFB10, NDUFS6, NDUFA2, NDUFS2, NDUFB7, NDUFA12, NDUFB11, NDUFV2, NDUFA8 -> NADH dehydrogenase complex
NDUFV3, NDUFB4, NDUFS3, NDUFS4, NDUFB5, LOC693506, NDUFA6, NDUFV1, NDUFB1, NDUFS8, ND1, NDUFA1, NDUFS1, NDUFB9, LOC721639, NDUFS7, LOC713028, NDUFC2, NDUFA10, NDUFA11, NDUFA5, NDUFB3, NDUFB10, NDUFS6, NDUFA2, NDUFS2, NDUFB7, NDUFA12, NDUFB11, NDUFV2, NDUFA8 -> NADH dehydrogenase complex
NDUFB4, NDUFS3, NDUFS4, NDUFB5, NDUFA6, NDUFV1, NDUFB1, NDUFS8, ND1, NDUFA1, NDUFS1, NDUFB9, LOC721639, NDUFS7, NDUFC2, NDUFA11, NDUFA5, NDUFB3, NDUFB10, NDUFS6, NDUFA2, NDUFB7, NDUFA12, NDUFB11, NDUFV2, NDUFA8 -> NADH dehydrogenase complex
NDUFB4, NDUFS3, NDUFS4, NDUFB5, NDUFB9, NDUFS7, NDUFC2, NDUFA11, NDUFA5, NDUFB3, NDUFB10, NDUFS6, NDUFA2, NDUFB7, NDUFA12, NDUFB11, NDUFA8 -> NADH dehydrogenase complex
FAAP100, FANCI, UBE2T, FANCE, FANCM, FANCB, FAAP24, FANCF, FANCA, FANCL, FANCD2, FANCC -> Fanconi anaemia nuclear complex, and DNA polymerase binding
NDUFB4, NDUFS3, NDUFS4, NDUFB9, NDUFA5, NDUFB3, NDUFS6, NDUFA2, NDUFB7, NDUFA12, NDUFA8 -> Ubiquinone, and Complex1_LYR-like
NDUFB9, NDUFA5, NDUFB3, NDUFB7, NDUFA12, NDUFA8 -> Mixed, incl. Complex1_LYR-like, and NADH dehydrogenase [ubiquinone] 1 alpha subcomplex subunit 12
FAAP100, FANCF, FANCA, FANCL, FANCC -> Fanconi anaemia nuclear complex
NDUFV1, NDUFS8, ND1, NDUFS1, LOC721639 -> Mixed, incl. [NiFe]-hydrogenase, large subunit, and 4Fe-4S ferredoxin, iron-sulphur binding, conserved site
CYC1, UQCRC1, LOC701223, LOC700087, UQCRQ -> Ubiquinol-cytochrome-c reductase activity
COX7A1, COX7B, LOC106992283, NDUFA4, COA6, NDUFA4L2, COX7A2L, LOC717879, COX5A, COX7C, COX6B1, LOC701236, COX8A, COX6C, COX6A2, COX5B, COX6B2, COX4I1, LOC106996920, COX6A1 -> Respiratory chain complex IV
COX7B, NDUFA4, NDUFA4L2, LOC717879, COX5A, COX7C, COX6B1, LOC701236, COX8A, COX6C, COX6A2, COX5B, COX6B2, COX4I1, COX6A1 -> Respiratory chain complex IV
COX7B, COX5A, COX7C, COX6B1, COX6C, COX6A2, COX5B, COX6B2, COX4I1, COX6A1 -> Respiratory chain complex IV
COX5A, COX7C, COX6C, COX5B, COX4I1 -> Mitochondrial electron transport, cytochrome c to oxygen
EMC7, PMPCA, F7G769_MACMU, WBP2NL, PMPCB -> Protein processing involved in protein targeting to mitochondrion, and GRAM domain
ATP5F1B, LOC707476, ATP5PF, ATP5MG-2, ATP5PD, ATP5MC1, F7ALL9_MACMU, ATP5MC2, ATP5IF1, C16H17orf80, F7GMK9_MACMU, ENSMMUP00000049207, DMAC2L, ATP5ME, ENSMMUP00000065714, ATP5F1A, ENSMMUP00000068113, ATP5PB, LOC706691, ATP5MG, ATP5MC3, LOC699117, ENSMMUP00000078174, ATP5MPL, ATP5F1C, DMAC2, DMAC2-2, ATP5F1E, ATP5F1D -> Formation of ATP by chemiosmotic coupling
ATP5F1B, LOC707476, ATP5PF, ATP5MG-2, ATP5PD, ATP5MC1, F7ALL9_MACMU, ATP5MC2, F7GMK9_MACMU, ENSMMUP00000049207, ATP5ME, ENSMMUP00000065714, ATP5F1A, ENSMMUP00000068113, ATP5PB, LOC706691, ATP5MG, ATP5MC3, LOC699117, ENSMMUP00000078174, ATP5MPL, ATP5F1C, ATP5F1E, ATP5F1D -> Proton-transporting ATP synthase complex
LOC707476, ATP5PF, ATP5MG-2, ATP5PD, ATP5MC1, F7ALL9_MACMU, ATP5MC2, F7GMK9_MACMU, ATP5ME, ATP5F1A, ENSMMUP00000068113, LOC706691, ATP5MC3, ENSMMUP00000078174, ATP5MPL, ATP5F1C, ATP5F1E, ATP5F1D -> Proton-transporting ATP synthase complex
ATP5PF, ATP5MG-2, ATP5PD, F7ALL9_MACMU, ATP5MC2, F7GMK9_MACMU, ATP5ME, ATP5F1A, ENSMMUP00000068113, ATP5F1C, ATP5F1E, ATP5F1D -> Mitochondrial proton-transporting ATP synthase complex
ATP5PF, F7GMK9_MACMU, ATP5ME, ATP5F1A, ATP5F1C, ATP5F1E, ATP5F1D -> Proton-transporting ATP synthase complex, catalytic core F(1), and Mitochondrial proton-transporting ATP synthase complex, coupling factor F(o)
ACAD9, TIMMDC1, NDUFAF5, TMEM126B, NDUFAF2, TMEM186, NDUFAF1, NDUFAF3, NDUFAF4, NDUFAF7, ECSIT, ENSMMUP00000079122 -> Complex I biogenesis
ACAD9, TIMMDC1, TMEM126B, NDUFAF1, ECSIT -> Mixed, incl. Transmembrane protein 126, and medium-chain-acyl-CoA dehydrogenase activity
TRIM22, RNF7, A1CF, APOBEC3A, APOBEC3B, APOBEC2, CUL5, APOBEC3H, APOBEC3D, CBFB, APOBEC4, APOBEC1 -> Formation of the Editosome, and APOBEC-like C-terminal domain
RNF7, APOBEC3A, APOBEC3B, CUL5, APOBEC3D, CBFB -> APOBEC-like C-terminal domain, and Zinc finger, RING-H2-type
SLX1A, SLX4, EME1, MUS81, EME2 -> EME1/EME2, C-terminal domain, and Slx1-Slx4 complex
APOO, IMMT, CHCHD3, CHCHD6, APOOL -> MICOS complex
CMC1, CLCC1, COX17, CHCHD4, COX11, SCO1, HCCS, EGK_07006, COX15, PET100, LOC695277, EFCC1, CCDC56, COA5, ENSMMUP00000074788, COX19, GFER, COX10 -> Respiratory chain complex IV assembly, and Peptidyl-cysteine oxidation
CLCC1, COX17, CHCHD4, COX11, SCO1, HCCS, COX15, COA5, ENSMMUP00000074788, COX19, GFER, COX10 -> Respiratory chain complex IV assembly, and Peptidyl-cysteine oxidation
CLCC1, COX11, SCO1, HCCS, COX15, COX10 -> Mixed, incl. Heme a metabolic process, and Copper chaperone SCO1/SenC
COX17, CHCHD4, COA5, COX19, GFER -> CHCH domain, and ERV/ALR sulfhydryl oxidase domain
TOMM22, H9H2V1_MACMU, TIMM17B, HSPA9, TIMM44, TIMM10B, DNAJA3, LOC717595, TIMM23, TOMM40, SAMM50, TOMM40L, TOMM70, TIMM21, TIMM50, TIMM17A, F7HB91_MACMU, MTX3, TIMM8A, MTX2, TIMM22, AGK, TOMM20L, ENSMMUP00000062917, DNAJC15, TIMM10, TOMM7, ENSMMUP00000070440, GRPEL1, CISD2, TIMM29, ENSMMUP00000077609, TOMM20, LOC114675319 -> Protein targeting to mitochondrion, and Mitochondrial outer membrane transport complex Sam37/metaxin, N-terminal domain
